A KEGG organism pathway
Organism: Brucella vulpis (Prokaryotes > Bacteria > Alphaproteobacteria > Brucella)
Genes are placed on KEGG's reference pathway by orthology. The organism may not use every step.

[Reaction sequence 1 (genes listed for only part of it)]
Step 1: Tetrahydrofolate <=> 5,10-Methylenetetrahydrofolate. 5,10-Methylenetetrahydrofolate + Glycine + H2O <=> Tetrahydrofolate + L-Serine (R00945, EC 2.1.2.1). Catalysed by glycine hydroxymethyltransferase: glyA (BF3285c1_1549).
Step 2: 5,10-Methylenetetrahydrofolate <=> 5,10-Methenyltetrahydrofolate. 5,10-Methylenetetrahydrofolate + NADP+ <=> 5,10-Methenyltetrahydrofolate + NADPH (R01220, EC 1.5.1.5). Catalysed by methylenetetrahydrofolate dehydrogenase (NADP+) / methenyltetrahydrofolate cyclohydrolase: folD (BF3285c2_0315).
Step 3: 5,10-Methenyltetrahydrofolate <=> 10-Formyltetrahydrofolate. 5,10-Methenyltetrahydrofolate + H2O <=> 10-Formyltetrahydrofolate + H+ (R01655, EC 3.5.4.9). Catalysed by methylenetetrahydrofolate dehydrogenase (NADP+) / methenyltetrahydrofolate cyclohydrolase: folD.
Step 4: 10-Formyltetrahydrofolate <=> Tetrahydrofolate. Reaction R00943. No gene is listed for this step.

[Further reactions]
5-Methyltetrahydrofolate <=> Tetrahydrofolate. 5-Methyltetrahydrofolate + L-Homocysteine <=> Tetrahydrofolate + L-Methionine (R00946, EC 2.1.1.13). Catalysed by 5-methyltetrahydrofolate--homocysteine methyltransferase: metH (BF3285c1_0494).
Tetrahydrofolate <=> 5,10-Methylenetetrahydrofolate. [Protein]-S8-aminomethyldihydrolipoyllysine + Tetrahydrofolate <=> Dihydrolipoylprotein + 5,10-Methylenetetrahydrofolate + Ammonia (R04125, EC 2.1.2.10). Catalysed by glycine cleavage system T protein (aminomethyltransferase): BF3285c2_0261.
5,10-Methylenetetrahydrofolate <=> Dihydrofolate. dUMP + 5,10-Methylenetetrahydrofolate <=> Dihydrofolate + dTMP (R02101, EC 2.1.1.45). Catalysed by thymidylate synthase: thyA (BF3285c1_2209).
Dihydrofolate <=> Tetrahydrofolate. Tetrahydrofolate + NAD+ <=> Dihydrofolate + NADH + H+ (R00936, EC 1.5.1.3). Catalysed by dihydrofolate reductase: folA (BF3285c1_2208).
Dihydrofolate <=> Tetrahydrofolate. Tetrahydrofolate + NADP+ <=> Dihydrofolate + NADPH + H+ (R00939, EC 1.5.1.3). Catalysed by dihydrofolate reductase: folA.
5,10-Methylenetetrahydrofolate => 5-Methyltetrahydrofolate. 5-Methyltetrahydrofolate + NAD+ <=> 5,10-Methylenetetrahydrofolate + NADH + H+ (R07168, EC 1.5.1.54). Catalysed by methylenetetrahydrofolate reductase (NADH): metF (BF3285c1_0047).
5,10-Methenyltetrahydrofolate => Folinic acid. Folinic acid <=> 5,10-Methenyltetrahydrofolate + H2O (R02300, EC 2.1.2.10). Catalysed by glycine cleavage system T protein (aminomethyltransferase): BF3285c2_0261.
Folinic acid => 5,10-Methenyltetrahydrofolate. ATP + Folinic acid + H+ <=> ADP + Orthophosphate + 5,10-Methenyltetrahydrofolate (R02301, EC 6.3.3.2). Catalysed by 5-formyltetrahydrofolate cyclo-ligase: BF3285c1_1138.
5,10-Methenyltetrahydrofolate => Tetrahydrofolate. 5'-Phosphoribosylglycinamide + 5,10-Methenyltetrahydrofolate + H2O <=> 5'-Phosphoribosyl-N-formylglycinamide + Tetrahydrofolate (R04326, EC 2.1.2.2). Catalysed by phosphoribosylglycinamide formyltransferase 1: BF3285c1_1507.
10-Formyltetrahydrofolate => Tetrahydrofolate. 10-Formyltetrahydrofolate + H2O <=> Formate + Tetrahydrofolate (R00944, EC 3.5.1.10). Catalysed by formyltetrahydrofolate deformylase: purU (BF3285c2_0433).
10-Formyltetrahydrofolate => Tetrahydrofolate. L-Methionyl-tRNA + 10-Formyltetrahydrofolate <=> Tetrahydrofolate + N-Formylmethionyl-tRNA (R03940, EC 2.1.2.9). Catalysed by methionyl-tRNA formyltransferase: fmt (BF3285c2_0598).
10-Formyltetrahydrofolate <=> Tetrahydrofolate. 10-Formyltetrahydrofolate + 5'-Phosphoribosylglycinamide <=> Tetrahydrofolate + 5'-Phosphoribosyl-N-formylglycinamide (R04325, EC 2.1.2.2). Catalysed by phosphoribosylglycinamide formyltransferase 1: BF3285c1_1507.
10-Formyltetrahydrofolate <=> Tetrahydrofolate. 10-Formyltetrahydrofolate + 1-(5'-Phosphoribosyl)-5-amino-4-imidazolecarboxamide <=> Tetrahydrofolate + 1-(5'-Phosphoribosyl)-5-formamido-4-imidazolecarboxamide (R04560, EC 2.1.2.3). Catalysed by phosphoribosylaminoimidazolecarboxamide formyltransferase / IMP cyclohydrolase: purH (BF3285c1_1052).
Folate => Tetrahydrofolate. Tetrahydrofolate + 2 NAD+ <=> Folate + 2 NADH + 2 H+ (R00937, EC 1.5.1.3). Catalysed by dihydrofolate reductase: folA.
Folate => Tetrahydrofolate. Tetrahydrofolate + 2 NADP+ <=> Folate + 2 NADPH + 2 H+ (R00940, EC 1.5.1.3). Catalysed by dihydrofolate reductase: folA.
Folate <=> Dihydrofolate. Dihydrofolate + NAD+ <=> Folate + NADH + H+ (R02235, EC 1.5.1.3). Catalysed by dihydrofolate reductase: folA.
Folate <=> Dihydrofolate. Dihydrofolate + NADP+ <=> Folate + NADPH + H+ (R02236, EC 1.5.1.3). Catalysed by dihydrofolate reductase: folA.

[Compounds on the reference map, across all species]
Tetrahydrofolate; 5,10-Methylenetetrahydrofolate; 10-Formyltetrahydrofolate; Dihydrofolate; 5-Methyltetrahydrofolate; 5,10-Methenyltetrahydrofolate; Folate; 5-Formiminotetrahydrofolate; Folinic acid

The pathway described above: One carbon pool by folate - Brucella vulpis
KEGG pathway bvl00670
Class: Metabolism > Metabolism of cofactors and vitamins

[Modules complete in this genome]
Tetrahydrofolate biosynthesis, GTP => THF (M00126)
Betaine biosynthesis, choline => betaine (M00555)
Glycine cleavage system (M00621)

[Related pathways]
Folate biosynthesis
